16bestgem Heterosigma akashiwo: L-tyrosine biosynthesis I
Organism: Heterosigma akashiwo
3 reactions and 10 genes.

reaction | equation | compartment | EC | gene rule | PMID
Chorismate pyruvatemutase | chorismate ⇌ prephenate | cytosol | - | H_akashiwo_Contig94_31_1 | -
prephenate dehydrogenase (NAD+) | prephenate + NAD+ → 3-(4-hydroxyphenyl)pyruvate + CO2 + NADH | cytosol | - | (H_akashiwo_Contig4_68_1) or (H_akashiwo_Contig4_72_1) or (H_akashiwo_Contig4_69_1) | -
L-Tyrosine:2-oxoglutarate aminotransferase | L-tyrosine + 2-oxoglutarate ⇌ 3-(4-hydroxyphenyl)pyruvate + L-glutamate | cytosol | - | (H_akashiwo_Contig910_2_1 and H_akashiwo_Contig13_88_1) or (H_akashiwo_Contig33_70_1) or (H_akashiwo_Contig1153_10_3) or (H_akashiwo_Contig22_15_1) or (H_akashiwo_Contig4_72_1) or (H_akashiwo_Contig911_4_1) | -

Genes: H_akashiwo_Contig94_31_1, H_akashiwo_Contig4_68_1, H_akashiwo_Contig4_72_1, H_akashiwo_Contig4_69_1, H_akashiwo_Contig910_2_1, H_akashiwo_Contig13_88_1, H_akashiwo_Contig33_70_1, H_akashiwo_Contig1153_10_3, H_akashiwo_Contig22_15_1, H_akashiwo_Contig911_4_1